Phosphotransferase system (PTS) - Mycoplasma iguanae
KEGG pathway migu02060
Organism: Mycoplasma iguanae (Prokaryotes > Bacteria > Mycoplasmatota > Mycoplasma)
Genes are placed on KEGG's reference pathway by orthology. The organism may not use every step.
Only part of this genome's gene assignments is listed here.
Class: Environmental Information Processing > Membrane transport

[Genes]
  NV226_02270: fructose-specific PTS transporter subunit EIIC [K02770; EC 2.7.1.202]
  ptsP (NV226_02545): phosphoenolpyruvate-protein phosphotransferase (PTS system enzyme I) [K08483; EC 2.7.3.9]
